L-serine biosynthesis in Pasteurella testudinis DSM 23072

Class: Amino-acid biosynthesis. Proteins placed by automatic annotation (unreviewed entries).

Sub-pathway: L-serine from 3-phospho-D-glycerate
Step 1 of 3: phosphoglycerate dehydrogenase (EC 1.1.1.95); 2-oxoglutarate reductase (EC 1.1.1.399). Genes: SAMN05660772_00130 (A0A1W1UBQ8)
  (2R)-3-phosphoglycerate + NAD(+) = 3-phosphooxypyruvate + NADH + H(+) [RHEA:12641]
  (R)-2-hydroxyglutarate + NAD(+) = 2-oxoglutarate + NADH + H(+) [RHEA:49612]
Step 2 of 3: phosphoserine transaminase (EC 2.6.1.52). Genes: serC (SAMN05660772_01675, A0A1W1UI08)
  O-phospho-L-serine + 2-oxoglutarate = 3-phosphooxypyruvate + L-glutamate [RHEA:14329]
  4-(phosphooxy)-L-threonine + 2-oxoglutarate = (R)-3-hydroxy-2-oxo-4-phosphooxybutanoate + L-glutamate [RHEA:16573]
Step 3 of 3: phosphoserine phosphatase (EC 3.1.3.3). Genes: SAMN05660772_00657 (A0A1W1URB5)
  O-phospho-L-serine + H2O = L-serine + phosphate [RHEA:21208]
  O-phospho-D-serine + H2O = D-serine + phosphate [RHEA:24873]
